Organism: Zea mays CML277
Source: MaizeGDB_E2P2_CML277 E2P2 pathway table (computationally predicted pathway/genome database)

Reactions in order:
1. 1-O-sinapoyl-β-D-glucose + choline => O-sinapoylcholine + D-glucopyranose (EC 2.3.1.91)
   enzyme: sinapoylglucose--choline O-sinapoyltransferase, encoded by Zm00024ab312150
   follows step 3
2. H2O + O-sinapoylcholine => H+ + choline + sinapate (EC 3.1.1.49)
   enzyme: sinapine esterase, encoded by Zm00024ab029680, Zm00024ab029750, Zm00024ab065260, Zm00024ab123460, Zm00024ab161030, Zm00024ab161060, Zm00024ab161090, Zm00024ab161110, Zm00024ab161120, Zm00024ab164780, Zm00024ab226960, Zm00024ab345850, Zm00024ab365820, Zm00024ab367200
3. UDP-α-D-glucose + sinapate => 1-O-sinapoyl-β-D-glucose + UDP (EC 2.4.1.120)
   no enzyme is linked to this step in the database
4. 2 1-O-sinapoyl-β-D-glucose => 1,2-di-O-sinapoyl-β-D-glucose + D-glucopyranose (EC 2.3.1.103)
   no enzyme is linked to this step in the database
5. 1-O-sinapoyl-β-D-glucose + (S)-malate => sinapoyl-(S)-malate + D-glucopyranose (EC 2.3.1.92)
   no enzyme is linked to this step in the database
   follows step 3

Genes (15): Zm00024ab312150, Zm00024ab029680, Zm00024ab029750, Zm00024ab065260, Zm00024ab123460, Zm00024ab161030, Zm00024ab161060, Zm00024ab161090, Zm00024ab161110, Zm00024ab161120, Zm00024ab164780, Zm00024ab226960, Zm00024ab345850, Zm00024ab365820, Zm00024ab367200

This is the pathway sinapate ester biosynthesis

Identifier: PWY-3301
Pathway class: Cinnamate Biosynthesis
Linked pathways: sinapate -> ferulate and sinapate biosynthesis -> free phenylpropanoid acid biosynthesis
Evidence in the reference record: experimental
References: PMID 8972602, 11080303, 8382030, 15053762, 9880351, 11080161, 0009618461

Summary (from the reference record of this pathway):
General information: Sinapoylesters (sinapoylmalate, sinapoylcholine) have been found predominantly in the Brassicaceae family, where those esters are among the major soluble phenylpropanoid metabolites to be accumulated [PMID 8972602]. While the function of sinapoylcholine as such is not yet elucidated, sinapoylmalate has been found to act as an UV-B protectant in vegetative plant tissues [PMID 11080303]. It has been established that each of the sinapoyl esters are produced and utilized at different times in the course of the plant's development. During the germination of the seeds the formation of sinapoylglucose and sinapoylcholine prevails, which is reflected by the fact that most crucifer seeds are especially rich of sinapoylcholine (sinapine) [PMID 8382030]. The sinapine esterase hydrolyzes sinapine producing sinapate and choline which has been proposed to be needed for the biosynthesis of phosphatidylcholine (choline biosynthesis III) in the growing seedlings. In this development stage the seedlings use the released sinapate to produce sinapoylmalate via the intermediate sinapoylglucose [PMID 8972602] to increase UV-B tolerance. Sinapoylmalate is not produced under light limiting conditions, implicating that a light factor may be required for the final assembly of the compound [PMID 9880351]. This finding fits in the role and timed appearance of sinapoylmalate. Indeed, dark-grown seedlings contain considerably less sinapoylmalate and accumulate another sinapate ester, 1,2-disinapoylglucose instead. This has been discussed as a 'disproportionation' reaction to channel 1-sinapoylglucose towards diverse metabolic products in response to developmental circumstances. It has been shown that the biosynthesis and deposition of sinapate esters takes place in the vacuole, whereas the energy rich compound sinapoylglucose is probably formed in the cytosol. Sinapoylmalate has also been found to be accumulated in the adaxial surface of the leaves, suggesting the possibility of a transportation step between biosynthesis and accumulation of sinapate esters [PMID 9880351]. Special information: The sinapate ester pathway is governed by five enzymes, which appear to be transcriptional regulated in response to seed and seedling development. It has been proposed that the transcriptional control of the glucosyltransferase and sinapoyltransferases link sinapate to the sinapate ester pathway in a coordinated manner [PMID 15053762]. However, how the sinapate ester pathway is actually regulated is still a matter of debate. Based on results with a mutant line of Arabidopsis thaliana with enhanced expression of the gene encoding cinnamate 4-hydroxylase (C4H) coinciding with a increased production of sinapate esters, the C4H was proposed to be the rate-limiting step of this pathway [PMID 11080161]. This enzyme catalyzes the first step in the phenylpropanoid acid biosynthetic sequence leading to sinapic acid, the direct precursor for the sinapate esters. This sequence is also involved in the biosynthesis of syringyl lignin, where the ferulate-5-hydroxylase (F5H) catalyzing the final step to sinapate, is considered as a rate-limiting step [PMID 0009618461]. Consequently, this enzyme was proposed to be regulatory for the sinapate ester biosynthesis as well. However, Ruegger and coworkers [PMID 9880351] could demonstrate that, while F5H is regulatory involved in the making of syringyl lignin its role in sinapate ester biosynthesis is different. The results of this work point out either a more upstream transcriptional regulation excluding the phenylpropanoid acid pathway or a regulation which may be posttranscriptional in nature. Sinapoylesters are considered as antinutritive compounds, contributing to bitter taste, forming complexes with proteins during oil refining, and overall diminishing the value of seeds for human purposes. Special attention within this area is given to the prime model plant Arabidopsis thaliana, where the pathway has already been investigated on the molecular level [PMID 15053762].
